FAD biosynthesis in Nitrosomonas halophila

Class: Cofactor biosynthesis. Proteins placed by automatic annotation (unreviewed entries).

Sub-pathway: FAD from FMN
Step 1 of 1: FAD synthase (EC 2.7.7.2); riboflavin kinase (EC 2.7.1.26). Genes: SAMN05421881_10233 (A0A1H3HYP8)
  FMN + ATP + H(+) = FAD + diphosphate [RHEA:17237]
  riboflavin + ATP = FMN + ADP + H(+) [RHEA:14357]
